L-cysteine biosynthesis in Candidatus Erwinia dacicola

Class: Amino-acid biosynthesis. Proteins placed by automatic annotation (unreviewed entries).

Sub-pathway: L-cysteine from L-serine
Step 1 of 2: serine O-acetyltransferase (EC 2.3.1.30). Genes: cysE (ACZ87_01399, A0A1E7Z034)
  L-serine + acetyl-CoA = O-acetyl-L-serine + CoA [RHEA:24560]
Step 2 of 2: cysteine synthase (EC 2.5.1.47). Genes: cysK (ACZ87_01973, A0A1E7Z0U2)
  O-acetyl-L-serine + hydrogen sulfide = L-cysteine + acetate [RHEA:14829]
